One subsystem of EMBL GEMs Virgibacillus soli PL205, a genome-scale metabolic model of Virgibacillus soli PL205: 9 reactions and 9 genes.
The model file names no subsystems; reactions are grouped by the subsystem or pathway that their identifiers have in BiGG, VMH, KEGG or MetaCyc, so a group may be only a fragment of its pathway.

reaction | equation | compartment | EC | gene rule | PMID
Histidinol-phosphatase | H2O + L-Histidinol phosphate => L-Histidinol + Phosphate | cytosol | 3.1.3.15 | WP_057984857.1 or WP_057987358.1 or WP_057987376.1 | -
Histidinol dehydrogenase | H2O + L-Histidinol + 2 NAD+ => 3 H+ + L-Histidine + 2 NADH | cytosol | 1.1.1.23 | WP_057987375.1 | -
Phosphoribosylpyrophosphate synthetase | ATP + Alpha-D-Ribose 5-phosphate <=> AMP + H+ + 5-Phospho-alpha-D-ribose 1-diphosphate | cytosol | 2.7.6.1 | WP_057987685.1 | -
ATP phosphoribosyltransferase | ATP + 5-Phospho-alpha-D-ribose 1-diphosphate => Diphosphate + 1-(5-Phosphoribosyl)-ATP | cytosol | 2.4.2.17 | WP_057987372.1 | -
Phosphoribosyl-ATP pyrophosphatase | H2O + 1-(5-Phosphoribosyl)-ATP => H+ + Diphosphate + 1-(5-Phosphoribosyl)-AMP | cytosol | 3.6.1.31 | WP_057987382.1 | -
Phosphoribosyl-AMP cyclohydrolase | H2O + 1-(5-Phosphoribosyl)-AMP => 1-(5-Phosphoribosyl)-5-[(5-phosphoribosylamino)methylideneamino]imidazole-4-carboxamide | cytosol | 3.5.4.19 | WP_057987382.1 | -
1-(5-phosphoribosyl)-5-[(5-phosphoribosylamino)methylideneamino)imidazole-4-carboxamide isomerase | 1-(5-Phosphoribosyl)-5-[(5-phosphoribosylamino)methylideneamino]imidazole-4-carboxamide <=> 5-[(5-phospho-1-deoxyribulos-1-ylamino)methylideneamino]-1-(5-phosphoribosyl)imidazole-4-carboxamide | cytosol | 5.3.1.16 | WP_057987378.1 | -
Imidazole-glycerol-3-phosphate synthase | L-Glutamine + 5-[(5-phospho-1-deoxyribulos-1-ylamino)methylideneamino]-1-(5-phosphoribosyl)imidazole-4-carboxamide => 5-Amino-1-(5-Phospho-D-ribosyl)imidazole-4-carboxamide + D-erythro-1-(Imidazol-4-yl)glycerol 3-phosphate + L-Glutamate + H+ | cytosol | 4.1.3.- | WP_057987380.1 | -
Imidazoleglycerol-phosphate dehydratase | D-erythro-1-(Imidazol-4-yl)glycerol 3-phosphate => H2O + 3-(Imidazol-4-yl)-2-oxopropyl phosphate | cytosol | 4.2.1.19 | WP_057987376.1 | -

Genes: WP_057987372.1, WP_057987375.1, WP_057984857.1, WP_057987358.1, WP_057987376.1, WP_057987380.1, WP_057987382.1, WP_057987378.1, WP_057987685.1

Subsystem: Histidine metabolism